AMP biosynthesis via salvage pathway in Apilactobacillus kunkeei

Class: Purine metabolism. Proteins placed by automatic annotation (unreviewed entries).

Sub-pathway: AMP from ADP
Step 1 of 1: adenylate kinase (EC 2.7.4.3). Genes: adk (RZ71_00590, A0A0C2VVJ7)
  AMP + ATP = 2 ADP [RHEA:12973]

Sub-pathway: AMP from adenine
Step 1 of 1: adenine phosphoribosyltransferase (EC 2.4.2.7). Genes: apt (RZ71_08020, A0A0M9DCZ5)
  AMP + diphosphate = 5-phospho-alpha-D-ribose 1-diphosphate + adenine [RHEA:16609]
